EMBL GEMs Streptacidiphilus oryzae TH49: Glyoxylate Metabolism
Organism: Streptacidiphilus oryzae TH49
3 reactions and 3 genes.
The model file names no subsystems; reactions are grouped by the subsystem or pathway that their identifiers have in BiGG, VMH, KEGG or MetaCyc, so a group may be only a fragment of its pathway.

reaction | equation | compartment | EC | gene rule | PMID
Glyoxalate carboligase | 2 Glyoxylate + H+ -> 2-Hydroxy-3-oxopropanoate + CO2 | cytosol | 4.1.1.47 | WP_037577557.1 | -
Glycolate dehydrogenase (NAD) | Glyoxylate + H+ + NADH -> Glycolate + NAD+ | cytosol | 1.1.1.79 | WP_037572879.1 or WP_037578409.1 | -
Glycolate dehydrogenase (NADP) | Glyoxylate + H+ + NADPH -> Glycolate + NADP+ | cytosol | 1.1.1.79 | WP_037578409.1 | -

Genes: WP_037577557.1, WP_037572879.1, WP_037578409.1